Tryptophan metabolism - Alteromonas mediterranea U8
KEGG pathway amao00380
Organism: Alteromonas mediterranea U8 (Prokaryotes > Bacteria > other Gammaproteobacteria > Alteromonas)
Projected from a reference pathway through KEGG orthologs, so not all of it need apply to this organism.
Class: Metabolism > Amino acid metabolism

[Reactions]
  L-Tryptophan => L-Formylkynurenine. L-Tryptophan + Oxygen <=> L-Formylkynurenine (R00678, EC 1.13.11.11). Catalysed by tryptophan 2,3-dioxygenase: I634_05685.
  3-Hydroxy-L-kynurenine => 3-Hydroxyanthranilate. 3-Hydroxy-L-kynurenine + H2O <=> 3-Hydroxyanthranilate + L-Alanine (R02668, EC 3.7.1.3). Catalysed by kynureninase: I634_08140.
  3-Hydroxyanthranilate => Cinnavalininate. 2 3-Hydroxyanthranilate + 4 Oxygen <=> Cinnavalininate + 2 Superoxide + 2 Hydrogen peroxide + 2 H+ (R02670, EC 1.11.1.21, 1.11.1.6). Catalysed by catalase: I634_02580, I634_12090; catalase-peroxidase: I634_16105, I634_16685.
  Indole-3-acetaldehyde => Indole-3-acetate. Indole-3-acetaldehyde + NAD+ + H2O <=> Indole-3-acetate + NADH + H+ (R02678, EC 1.2.1.3). Catalysed by aldehyde dehydrogenase (NAD+): I634_02905.
  (Indol-3-yl)acetamide => Indole-3-acetate. (Indol-3-yl)acetamide + H2O <=> Indole-3-acetate + Ammonia (R03096, EC 3.5.1.4). Catalysed by amidase: I634_07765, I634_18525.
  L-Formylkynurenine => Formylanthranilate. L-Formylkynurenine + H2O <=> Formylanthranilate + L-Alanine (R03936, EC 3.7.1.3). Catalysed by kynureninase: I634_08140.
  L-Kynurenine => Anthranilate. L-Kynurenine + H2O <=> Anthranilate + L-Alanine (R00987, EC 3.7.1.3). Catalysed by kynureninase: I634_08140.
  2-Oxoadipate => Glutaryl-CoA. 2-Oxoadipate + CoA + NAD+ <=> Glutaryl-CoA + CO2 + NADH + H+ (R01933, EC 1.2.1.-). Catalysed by dihydrolipoyl dehydrogenase: I634_14520; 2-oxoglutarate dehydrogenase E2 component (dihydrolipoamide succinyltransferase): I634_09590.
  Crotonoyl-CoA => (S)-3-Hydroxybutanoyl-CoA. (S)-3-Hydroxybutanoyl-CoA <=> Crotonoyl-CoA + H2O (R03026, EC 4.2.1.17). Catalysed by 3-hydroxyacyl-CoA dehydrogenase / enoyl-CoA hydratase / 3-hydroxybutyryl-CoA epimerase: fadJ (I634_06275); 3-hydroxyacyl-CoA dehydrogenase / enoyl-CoA hydratase / 3-hydroxybutyryl-CoA epimerase / enoyl-CoA isomerase: fadB (I634_03140).
  (S)-3-Hydroxybutanoyl-CoA => Acetoacetyl-CoA. (S)-3-Hydroxybutanoyl-CoA + NAD+ <=> Acetoacetyl-CoA + NADH + H+ (R01975, EC 1.1.1.35). Catalysed by 3-hydroxyacyl-CoA dehydrogenase / enoyl-CoA hydratase / 3-hydroxybutyryl-CoA epimerase: fadJ; 3-hydroxyacyl-CoA dehydrogenase / enoyl-CoA hydratase / 3-hydroxybutyryl-CoA epimerase / enoyl-CoA isomerase: fadB.
  Acetoacetyl-CoA => Acetyl-CoA. 2 Acetyl-CoA <=> CoA + Acetoacetyl-CoA (R00238, EC 2.3.1.9). Catalysed by acetyl-CoA C-acetyltransferase: I634_08130.
  5-Hydroxyindoleacetaldehyde => 5-Hydroxyindoleacetate. 5-Hydroxyindoleacetaldehyde + NAD+ + H2O <=> 5-Hydroxyindoleacetate + H+ + NADH (R04903, EC 1.2.1.3). Catalysed by aldehyde dehydrogenase (NAD+): I634_02905.
